One subsystem of EMBL GEMs Stenotrophomonas koreensis DSM 17805, a genome-scale metabolic model of Stenotrophomonas koreensis DSM 17805: 15 reactions and 14 genes.
The model file names no subsystems; reactions are grouped by the subsystem or pathway that their identifiers have in BiGG, VMH, KEGG or MetaCyc, so a group may be only a fragment of its pathway.

1. Alkaline phosphatase  Dihydroneopterin, EC 3.1.3.1
   2-Amino-4-hydroxy-6-(erythro-1,2,3-trihydroxypropyl)dihydropteridine triphosphate + 3 H2O -> Dihydroneopterin + 2 H+ + 3 Phosphate  (cytosol)
   Genes: WP_057663707.1

2. Formimidoyltransferase cyclodeaminase reversible, EC 4.3.1.4
   2 H+ + 5forthf c -> 5,10-Methenyltetrahydrofolate + Ammonium  (cytosol)

3. Methenyltetrahydrofolate cyclohydrolase, EC 3.5.4.9
   H2O + 5,10-Methenyltetrahydrofolate <-> 10-Formyltetrahydrofolate + H+  (cytosol)
   Genes: WP_057664206.1

4. Formyltetrahydrofolate deformylase, EC 3.5.1.10
   10-Formyltetrahydrofolate + H2O -> Formate + H+ + 5,6,7,8-Tetrahydrofolate  (cytosol)
   Genes: WP_057664511.1

5. Formimidoyltransferase cyclodeaminase, EC 4.3.1.4
   L-Glutamate + 5forthf c <-> H+ + 5,6,7,8-Tetrahydrofolate + N-Formimidoyl-L-glutamate  (cytosol)

6. Glycine Cleavage System, EC 2.1.2.10
   Glycine + NAD+ + 5,6,7,8-Tetrahydrofolate -> CO2 + 5,10-Methylenetetrahydrofolate + NADH + Ammonium  (cytosol)
   Genes: WP_057663145.1 and WP_057664836.1 and WP_057667556.1 and WP_057667558.1

7. Methylenetetrahydrofolate dehydrogenase (NADP), EC 1.5.1.5
   5,10-Methylenetetrahydrofolate + NADP+ <-> 5,10-Methenyltetrahydrofolate + NADPH  (cytosol)
   Genes: WP_057664206.1

8. Tetrahydrofolate aminomethyltransferase, EC 2.1.2.10
   H2O + 5,10-Methenyltetrahydrofolate -> 5-Formyltetrahydrofolate + H+  (cytosol)
   Genes: WP_057667708.1

9. Aminomethyltransferase, EC 2.1.2.10
   5-Formyltetrahydrofolate + H+ -> H2O + 5,10-Methenyltetrahydrofolate  (cytosol)
   Genes: WP_057666895.1

10. 5 10 methylenetetrahydrofolatereductase  NADPH, EC 1.5.1.20
   2 H+ + 5,10-Methylenetetrahydrofolate + NADPH -> 5-Methyltetrahydrofolate + NADP+  (cytosol)
   Genes: WP_057667650.1

11. Glycolaldehyde dehydrogenase, EC 1.2.1.21
   Glycolaldehyde + H2O + NAD+ -> Glycolate + 2 H+ + NADH  (cytosol)

12. 2-amino-4-hydroxy-6-hydroxymethyldihydropteridine diphosphokinase
   ATP + 2 Amino 4 hydroxy 6 hydroxymethyl 7 8 dihydropteridine -> AMP + H+ + 2 Amino 4 hydroxy 6 hydroxymethyl 7 8 dihydropteridine diphosphate  (cytosol)
   Genes: WP_057663200.1 or WP_057664086.1

13. Dihydropteroate synthase, EC 2.5.1.15
   4-Aminobenzoate + 2 Amino 4 hydroxy 6 hydroxymethyl 7 8 dihydropteridine diphosphate -> Dihydropteroate + Diphosphate  (cytosol)
   Genes: WP_057663200.1 or WP_057664032.1

14. Dihydrofolate reductase
   7,8-Dihydrofolate + NADP+ <-> NADPH + Folate  (cytosol)

15. Folate reductase, EC 1.5.1.3
   NADPH + Folate -> 7,8-Dihydrofolate + NADP+  (cytosol)
   Genes: WP_057667894.1

Genes: WP_057663707.1, WP_057663200.1, WP_057664032.1, WP_057667894.1, WP_057666895.1, WP_057664511.1, WP_057663145.1, WP_057664836.1, WP_057667556.1, WP_057667558.1, WP_057664086.1, WP_057664206.1, WP_057667650.1, WP_057667708.1

Subsystem: Folate Metabolism